Chorismate biosynthesis in Candidatus Pseudothioglobus singularis PS1

Class: Metabolic intermediate biosynthesis. Proteins placed by automatic annotation (unreviewed entries).

Sub-pathway: chorismate from D-erythrose 4-phosphate and phosphoenolpyruvate
Step 1 of 7: 3-deoxy-7-phosphoheptulonate synthase (EC 2.5.1.54). Genes: W908_01040 (A0A0M4L4E1), W908_06565 (A0A0M5KRY3)
  D-erythrose 4-phosphate + phosphoenolpyruvate + H2O = 7-phospho-2-dehydro-3-deoxy-D-arabino-heptonate + phosphate [RHEA:14717]
Step 2 of 7: 3-dehydroquinate synthase (EC 4.2.3.4). Genes: aroB (W908_06295, A0A0M4M388)
  7-phospho-2-dehydro-3-deoxy-D-arabino-heptonate = 3-dehydroquinate + phosphate [RHEA:21968]
Step 3 of 7: 3-dehydroquinate dehydratase (EC 4.2.1.10). Genes: W908_07685 (A0A0M4LF56), aroQ (W908_07680, A0A0M4M156)
  3-dehydroquinate = 3-dehydroshikimate + H2O [RHEA:21096]
Step 4 of 7: shikimate dehydrogenase (NADP(+)) (EC 1.1.1.25). Genes: aroE (W908_03510, A0A0M4L3V4)
  shikimate + NADP(+) = 3-dehydroshikimate + NADPH + H(+) [RHEA:17737]
Step 5 of 7: shikimate kinase (EC 2.7.1.71). Genes: aroK (W908_04995, A0A0M4M085)
  shikimate + ATP = 3-phosphoshikimate + ADP + H(+) [RHEA:13121]
Step 7 of 7: chorismate synthase (EC 4.2.3.5). Genes: aroC (W908_03390, A0A0M3T1W3)
  5-O-(1-carboxyvinyl)-3-phosphoshikimate = chorismate + phosphate [RHEA:21020]
